Organism: Mycoplasmopsis canis UFG4. Proteins placed by automatic annotation (unreviewed entries).

Member: phosphatidylglycerol--prolipoprotein diacylglyceryl transferase (EC 2.5.1.145). Genes: lgt (MCANUFG4_02710, I1A4E8)
  L-cysteinyl-[prolipoprotein] + a 1,2-diacyl-sn-glycero-3-phospho-(1'-sn-glycerol) = an S-1,2-diacyl-sn-glyceryl-L-cysteinyl-[prolipoprotein] + sn-glycerol 1-phosphate + H(+) [RHEA:56712]

Pathway: lipoprotein biosynthesis (diacylglyceryl transfer) (protein modification) in Mycoplasmopsis canis UFG4.
